Glycerolipid metabolism in Defluviimonas indica DSM 24802
Subsystem of EMBL GEMs Defluviimonas indica DSM 24802, a genome-scale metabolic model of Defluviimonas indica DSM 24802. It holds 3 reactions and 3 genes.
The model file names no subsystems; reactions are grouped by the subsystem or pathway that their identifiers have in BiGG, VMH, KEGG or MetaCyc, so a group may be only a fragment of its pathway.

reaction | equation | compartment | EC | gene rule | PMID
ALCD19y: Alcohol dehydrogenase  glycerol  NADP | D-Glyceraldehyde + H+ + Nicotinamide adenine dinucleotide phosphate - reduced → Glycerol + Nicotinamide adenine dinucleotide phosphate | cytosol | 1.1.1.72 | WP_035838158.1 | -
DHAK: Dihydroxyacetone kinase | ATP + Dihydroxyacetone → ADP + Dihydroxyacetone phosphate + H+ | cytosol | 2.7.1.29 | WP_081825155.1 | -
GLYALDDr: D-Glyceraldehyde dehydrogenase | D-Glyceraldehyde + H2O + Nicotinamide adenine dinucleotide → (R)-Glycerate + 2 H+ + Nicotinamide adenine dinucleotide - reduced | cytosol | 1.2.1.3 | WP_035842083.1 | -